Purine catabolism in Bacillus thermoamylovorans 1A1
Subsystem of AGORA2 Bacillus thermoamylovorans 1A1, a genome-scale metabolic model of Bacillus thermoamylovorans 1A1, version 2.01. It holds 8 reactions and 9 genes.

1. 5aizc decarboxylase (5AIZCDC), EC 4.1.1.21
   5-amino-1-(5-phospho-D-ribosyl)imidazole-4-carboxylate + H+ -> 5-amino-1-(5-phospho-D-ribosyl)imidazole + CO2  (cytosol)
   Genes: (g.239847.CDS.228 and g.239847.CDS.67) or g.239847.CDS.228 or g.239847.CDS.67
   MetaNetX MNXR81638

2. 5-Nucleotidase (IMP) (NTD11), EC 3.1.3.5, 3.1.3.99
   H2O + IMP -> Inosine + phosphate  (cytosol)
   Genes: g.239847.CDS.3083 or g.239847.CDS.3591
   Rhea 27721; KEGG R01126; MetaNetX MNXR102030

3. Purine-Nucleoside Phosphorylase (Inosine) (PUNP5), EC 2.4.2.1, 2.4.2.15
   Inosine + phosphate <-> Hypoxanthine + alpha-D-Ribose 1-phosphate  (cytosol)
   Genes: g.239847.CDS.925 or g.239847.CDS.2609 or g.239847.CDS.341
   Rhea 27649; KEGG R01863; MetaNetX MNXR103347

4. Purine-Nucleoside Phosphorylase (Deoxyinosine) (PUNP6), EC 2.4.2.1, 2.4.2.4
   Deoxyinosine + phosphate <-> 2-Deoxy-D-ribose 1-phosphate + Hypoxanthine  (cytosol)
   Genes: g.239847.CDS.925 or g.239847.CDS.341 or g.239847.CDS.2609
   Rhea 27753; KEGG R02748; MetaNetX MNXR103348

5. Purine-Nucleoside Phosphorylase (Deoxyadenosine) (PUNP2), EC 2.4.2.1
   2-deoxyadenosine + phosphate <-> 2-Deoxy-D-ribose 1-phosphate + Adenine  (cytosol)
   Genes: g.239847.CDS.925 or g.239847.CDS.2609 or g.239847.CDS.341
   Rhea 27745; KEGG R02557; MetaNetX MNXR103344

6. Purine-Nucleoside Phosphorylase (Deoxyguanosine) (PUNP4), EC 2.4.2.1, 2.4.2.4
   Deoxyguanosine + phosphate <-> 2-Deoxy-D-ribose 1-phosphate + Guanine  (cytosol)
   Genes: g.239847.CDS.925 or g.239847.CDS.2609 or g.239847.CDS.341
   Rhea 27741; KEGG R01969; MetaNetX MNXR103346

7. Purine-Nucleoside Phosphorylase (Guanosine) (PUNP3), EC 2.4.2.1, 2.4.2.15
   Guanosine + phosphate <-> Guanine + alpha-D-Ribose 1-phosphate  (cytosol)
   Genes: g.239847.CDS.2609 or g.239847.CDS.341 or g.239847.CDS.925
   Rhea 13236; KEGG R02147; MetaNetX MNXR103345

8. xanthine phosphoribosyltransferase (XPPT), EC 2.4.2.22, 2.4.2.8
   5-Phospho-alpha-D-ribose 1-diphosphate + Xanthine -> Diphosphate + Xanthosine 5-phosphate  (cytosol)
   Genes: g.239847.CDS.743 or g.239847.CDS.2751
   KEGG R02142; MetaNetX MNXR105243

Genes: g.239847.CDS.228, g.239847.CDS.67, g.239847.CDS.3083, g.239847.CDS.3591, g.239847.CDS.925, g.239847.CDS.2609, g.239847.CDS.341, g.239847.CDS.743, g.239847.CDS.2751